MapMan bin: RNA processing > organelle machinery > RNA modification > C-to-U RNA editing > PPR-type RNA editing factor activities > RNA editing factor (AHG11)
Species: Solanum lycopersicum
Database: MapMan bin assignment (PLAZA 5.0)
Identifier: 16.11.3.3.4.19
Parent bin: RNA processing > organelle machinery > RNA modification > C-to-U RNA editing > PPR-type RNA editing factor activities

Genes assigned to this bin (1):
- LOC101250169 (pentatricopeptide repeat-containing protein At2g44880)
